Pathway: PD-L1 expression and PD-1 checkpoint pathway in cancer - Ovis aries (sheep)
KEGG pathway oas05235
Organism: Ovis aries (sheep) (Eukaryotes > Animals > Mammals > Artiodactyla)
The steps and any description are KEGG's general ones. This genome's genes are matched to them by orthology.
Class: Human Diseases > Cancer: overview

Programmed cell death 1 (PD1) and its ligand (PDL1) are key regulatory physiological immune checkpoints that maintain self-tolerance in the organism by regulating the degree of activation of T and B  cells amongst other immune cell types. In solid tumors, the PD-1/PD-L1 inhibitory pathway can be (mis-)used to silence the immune system by increasing the expression of PD-L1 on the tumor cell surface. Up-regulation of PD-L1 is caused by activation of pro-survival pathways MAPK and PI3K/Akt as well as transcriptional factors HIF-1, STAT3 and NF-kappa B. The MAPK and PI3K signalling pathways are activated by gene mutations and growth factors. PD-L1 on tumor cells may then engage the PD-1 receptors resulting in suppression of T-cell mediated immune response. Therapeutic antibodies blocking the PD-1/PD-L1 pathway by targeting PD-L1 or PD-1 are highly effective in rescuing T cell anti-tumor effector functions.

Interactions and regulation (reference wiring, genes placed by orthology)
  HIF1A induces expression of CD274.
  EGFR activates HRAS group (HRAS, KRAS, NRAS, 114114919 [HRAS]) and PIK3CB group (PIK3CB, PIK3CA, PIK3CD, PIK3R2, PIK3R1, PIK3R3).
  PIK3CB group activates Phosphatidylinositol-3,4,5-trisphosphate.
  Phosphatidylinositol-3,4,5-trisphosphate activates AKT1/AKT3/AKT2.
  AKT1/AKT3/AKT2 activates CHUK/IKBKB/IKBKG by phosphorylation.
  AKT1/AKT3/AKT2 indirectly activates MTOR.
  MTOR activates RPS6KB1/RPS6KB2 by phosphorylation.
  CHUK/IKBKB/IKBKG phosphorylates NFKBIB/NFKBIA/NFKBIE.
  NFKBIB/NFKBIA/NFKBIE dissociates from NFKB1/RELA.
  NFKB1/RELA induces expression of CD274.
  HRAS group activates RAF1.
  RAF1 activates MAP2K1/MAP2K2 by phosphorylation.
  MAP2K1/MAP2K2 activates MAPK1/MAPK3 by phosphorylation.
  MAPK1/MAPK3 activates FOS/JUN.
  FOS/JUN induces expression of CD274.
  EML4/ALK activates HRAS group and PIK3CB group.
  PTEN has lost its interaction with Phosphatidylinositol-3,4,5-trisphosphate.
  IFNG activates IFNGR1/IFNGR2.
  IFNGR1/IFNGR2 activates HRAS group, PIK3CB group and JAK1/JAK2.
  JAK1/JAK2 activates STAT1/STAT3 by phosphorylation.
  STAT1/STAT3 induces expression of CD274.
  TLR2/TLR4/TLR9 activates the complex of MYD88 + TIRAP and the complex of TICAM1 + TICAM2.
  The complex of MYD88 + TIRAP indirectly activates TRAF6.
  TRAF6 indirectly activates MAP2K1/MAP2K2.
  MAPK1/MAPK3 activates NFATC1/NFATC2/NFATC3.
  NFATC1/NFATC2/NFATC3 induces expression of CD274.
  The complex of TICAM1 + TICAM2 indirectly activates CHUK/IKBKB/IKBKG.
  NFKB1/RELA dissociates from NFKBIB/NFKBIA/NFKBIE.
  CD274 activates PDCD1.
  PDCD1 binds PTPN6/PTPN11/101107037 [PTPN11].
  PTPN6/PTPN11/101107037 [PTPN11] indirectly induces expression of BATF/BATF3/BATF2.
  PTPN6/PTPN11/101107037 [PTPN11] indirectly inhibits CSNK2A1/CSNK2A2/CSNK2B.
  PTPN6/PTPN11/101107037 [PTPN11] inhibits PRKCQ.
  PTPN6/PTPN11/101107037 [PTPN11] inhibits PIK3CB group, 101112639 [ZAP70] and MAPK1/MAPK3 by dephosphorylation.
  CSNK2A1/CSNK2A2/CSNK2B inhibits PTEN.
  PTEN inhibits Phosphatidylinositol-3,4,5-trisphosphate by dephosphorylation.
  101112639 [ZAP70] activates LAT by phosphorylation.
  LAT binds PLCG1.
  PLCG1 activates D-myo-Inositol 1,4,5-trisphosphate and Diacylglycerol.
  Diacylglycerol activates RASGRP1.
  RASGRP1 activates HRAS group.
  MAPK1/MAPK3 activates FOS/JUN by phosphorylation.
  AKT1/AKT3/AKT2 activates JUN.
  JUN activates FOS/JUN.
  PRKCQ activates NFKB1/RELA.
  CD4 binds LCK.
  LCK activates 101112639 [ZAP70] by phosphorylation.
  The complex of 101114438 [TRBV] + CD247 indirectly activates PIK3CB group.
  The complex of 101114438 [TRBV] + CD247 activates MAP3K3.
  MAP3K3 activates MAP2K3 and MAP2K6 by phosphorylation.
  MAP2K6 activates MAPK13 group (MAPK13, MAPK14, MAPK12, MAPK11) by phosphorylation.
  MAP2K3 activates MAPK13 group by phosphorylation.
  Calcium cation activates PPP3CB group (PPP3CB, PPP3CC, PPP3CA, PPP3R2, PPP3R1) and RASGRP1.
  PPP3CB group activates NFATC2/NFATC1/NFATC3 by dephosphorylation.
  CD28 activates PIK3CB group and PRKCQ.

Genes
  PIK3CB (101109759): phosphatidylinositol 4,5-bisphosphate 3-kinase catalytic subunit beta isoform [K00922; EC 2.7.1.153]
  PIK3CA (101110015): phosphatidylinositol 4,5-bisphosphate 3-kinase catalytic subunit alpha isoform [K00922; EC 2.7.1.153]
  PIK3CD (101117348): phosphatidylinositol 4,5-bisphosphate 3-kinase catalytic subunit delta isoform isoform X3 [K00922; EC 2.7.1.153]
  PTEN (101119351): phosphatidylinositol 3,4,5-trisphosphate 3-phosphatase and dual-specificity protein phosphatase PTEN isoform X2 [K01110; EC 3.1.3.16, 3.1.3.48, 3.1.3.67]
  PLCG1 (101103341): 1-phosphatidylinositol 4,5-bisphosphate phosphodiesterase gamma-1 isoform X1 [K01116; EC 3.1.4.11]
  NFKB1 (101108228): nuclear factor NF-kappa-B p105 subunit isoform X2 [K02580]
  NFKBIB (101113618): NF-kappa-B inhibitor beta [K02581]
  PIK3R2 (101111546): phosphatidylinositol 3-kinase regulatory subunit beta isoform X2 [K02649]
  PIK3R1 (101121455): phosphatidylinositol 3-kinase regulatory subunit alpha isoform X3 [K02649]
  PIK3R3 (101123247): phosphatidylinositol 3-kinase regulatory subunit gamma isoform X1 [K02649]
  HRAS (101104357): GTPase HRas isoform X1 [K02833]
  114114919: GTPase HRas-like [K02833]
  CSNK2A1 (101121957): casein kinase II subunit alpha isoform X2 [K03097; EC 2.7.11.1]
  CSNK2A2 (101122459): casein kinase II subunit alpha' isoform X2 [K03097; EC 2.7.11.1]
  CSNK2B (100216435): casein kinase II subunit beta [K03115]
  TRAF6 (101107132): TNF receptor-associated factor 6 isoform X2 [K03175; EC 2.3.2.27]
  PPP3CB (101108104): serine/threonine-protein phosphatase 2B catalytic subunit beta isoform isoform X2 [K04348; EC 3.1.3.16]
  PPP3CC (101115429): serine/threonine-protein phosphatase 2B catalytic subunit gamma isoform isoform X4 [K04348; EC 3.1.3.16]
  PPP3CA (101122602): protein phosphatase 3 catalytic subunit alpha isoform X1 [K04348; EC 3.1.3.16]
  RASGRP1 (101105504): RAS guanyl-releasing protein 1 isoform X1 [K04350]
  EGFR (780479): epidermal growth factor receptor isoform X1 [K04361; EC 2.7.10.1]
  RAF1 (101103190): RAF proto-oncogene serine/threonine-protein kinase [K04366; EC 2.7.11.1]
  MAP2K1 (101123635): dual specificity mitogen-activated protein kinase kinase 1 isoform X2 [K04368; EC 2.7.12.2]
  MAP2K2 (101113846): dual specificity mitogen-activated protein kinase kinase 2 isoform X1 [K04369; EC 2.7.12.2]
  MAPK1 (101115485): mitogen-activated protein kinase 1 isoform X2 [K04371; EC 2.7.11.24]
  MAPK3 (101123008): mitogen-activated protein kinase 3 [K04371; EC 2.7.11.24]
  FOS (443218): protein c-Fos [K04379]
  MAP3K3 (101122537): mitogen-activated protein kinase kinase kinase 3 isoform X2 [K04421; EC 2.7.11.25]
  MAP2K3 (101122959): dual specificity mitogen-activated protein kinase kinase 3 [K04432; EC 2.7.12.2]
  MAP2K6 (101115047): dual specificity mitogen-activated protein kinase kinase 6 isoform X1 [K04433; EC 2.7.12.2]
  MAPK13 (100194428): mitogen-activated protein kinase 13 [K04441; EC 2.7.11.24]
  MAPK14 (100217411): mitogen-activated protein kinase 14 [K04441; EC 2.7.11.24]
  MAPK12 (101115956): mitogen-activated protein kinase 12 isoform X1 [K04441; EC 2.7.11.24]
  MAPK11 (101116223): mitogen-activated protein kinase 11 isoform X2 [K04441; EC 2.7.11.24]
  NFATC1 (101108097): nuclear factor of activated T-cells, cytoplasmic 1 isoform X6 [K04446]
  JAK2 (101113909): tyrosine-protein kinase JAK2 [K04447; EC 2.7.10.2]
  JUN (443219): transcription factor Jun [K04448]
  AKT1 (100294652): RAC-alpha serine/threonine-protein kinase [K04456; EC 2.7.11.1]
  AKT3 (101118462): RAC-gamma serine/threonine-protein kinase isoform X2 [K04456; EC 2.7.11.1]
  AKT2 (101119242): RAC-beta serine/threonine-protein kinase [K04456; EC 2.7.11.1]
  CHUK (101111143): inhibitor of nuclear factor kappa-B kinase subunit alpha isoform X1 [K04467; EC 2.7.11.10]
  IFNG (443396): interferon gamma precursor [K04687]
  RPS6KB1 (101107371): ribosomal protein S6 kinase beta-1 isoform X1 [K04688; EC 2.7.11.1]
  RPS6KB2 (101109574): ribosomal protein S6 kinase beta-2 [K04688; EC 2.7.11.1]
  STAT3 (100294659): signal transducer and activator of transcription 3 isoform X10 [K04692]
  MYD88 (678682): myeloid differentiation primary response protein MyD88 [K04729]
  NFKBIA (780520): NF-kappa-B inhibitor alpha [K04734]
  RELA (101102191): transcription factor p65 [K04735]
  ALK (101114094): ALK tyrosine kinase receptor [K05119; EC 2.7.10.1]
  IFNGR1 (101112907): interferon gamma receptor 1 isoform X2 [K05132]
  IFNGR2 (101122484): interferon gamma receptor 2 isoform X2 [K05133]
  TIRAP (101118490): toll/interleukin-1 receptor domain-containing adapter protein isoform X2 [K05403]
  TICAM2 (105601870): TIR domain-containing adapter molecule 2 [K05409]
  PTPN6 (101108643): tyrosine-protein phosphatase non-receptor type 6 isoform X1 [K05697; EC 3.1.3.48]
  TICAM1 (101111016): TIR domain-containing adapter molecule 1 [K05842]
  LCK (100216439): tyrosine-protein kinase Lck [K05856; EC 2.7.10.2]
  NFKBIE (101118312): NF-kappa-B inhibitor epsilon isoform X1 [K05872]
  PPP3R2 (101120802): calcineurin subunit B type 2 [K06268]
  PPP3R1 (114108765): calcineurin subunit B type 1 [K06268]
  CD3D (443397): T-cell surface glycoprotein CD3 delta chain precursor [K06450]
  CD3E (443437): T-cell surface glycoprotein CD3 epsilon chain precursor [K06451]
  443398: T-cell surface glycoprotein CD3 gamma chain isoform X2 [K06452]
  CD247 (443436): T-cell surface glycoprotein CD3 zeta chain precursor [K06453]
  CD4 (443509): T-cell surface glycoprotein CD4 precursor [K06454]
  CD28 (443480): T-cell-specific surface glycoprotein CD28 precursor [K06470]
  PDCD1 (101121636): programmed cell death protein 1 isoform X3 [K06744]
  CD274 (101115003): programmed cell death 1 ligand 1 isoform X3 [K06745]
  MTOR (100271659): serine/threonine-protein kinase mTOR [K07203; EC 2.7.11.1]
  IKBKB (780484): inhibitor of nuclear factor kappa-B kinase subunit beta isoform X2 [K07209; EC 2.7.11.10]
  IKBKG (101107332): NF-kappa-B essential modulator isoform X3 [K07210]
  101107037: tyrosine-protein phosphatase non-receptor type 11-like isoform X4 [K07293; EC 3.1.3.48]
  PTPN11 (101114308): tyrosine-protein phosphatase non-receptor type 11 isoform X3 [K07293; EC 3.1.3.48]
  101112639: tyrosine-protein kinase ZAP-70 isoform X1 [K07360; EC 2.7.10.2]
  LAT (101110725): linker for activation of T-cells family member 1 isoform X3 [K07362]
  KRAS (101114005): GTPase KRas isoform X1 [K07827]
  NRAS (101102438): GTPase NRas [K07828]
  HIF1A (443519): hypoxia-inducible factor 1-alpha isoform X1 [K08268]
  BATF (101110146): ATF-like basic leucine zipper transcriptional factor [K09034]
  BATF3 (101115558): ATF-like basic leucine zipper transcriptional factor [K09034]
  BATF2 (105607156): ATF-like basic leucine zipper transcriptional factor [K09034]
  TLR2 (554262): toll-like receptor 2 precursor [K10159]
  TLR4 (554263): toll-like receptor 4 precursor [K10160]
  TLR9 (494547): toll-like receptor 9 precursor [K10161]
  101114438: T-cell receptor beta chain V region [K10785]
  JAK1 (101110716): tyrosine-protein kinase JAK1 [K11217; EC 2.7.10.2]
  STAT1 (100307049): signal transducer and activator of transcription 1-alpha/beta [K11220]
  EML4 (101115950): echinoderm microtubule-associated protein-like 4 isoform X5 [K15420]
  NFATC2 (101119239): nuclear factor of activated T-cells, cytoplasmic 2 isoform X1 [K17332]
  NFATC3 (101117607): nuclear factor of activated T-cells, cytoplasmic 3 isoform X3 [K17333]
  PRKCQ (101113426): protein kinase C theta type isoform X1 [K18052; EC 2.7.11.13]
